# Hcn3
Organism: Mus musculus (translated from human by orthology)
Evidence: text mining, prediction, high-throughput screens or automatic expansion of pathway diagrams; not curated as such by hand
Identifier: O88705
Protein name: Potassium/sodium hyperpolarization-activated cyclic nucleotide-gated channel 3

Text-mined or predicted regulation:
Transcription factors without a cited paper, each regulates transcription of Hcn3: Ctcf, Egr1, Hnf4a, Prdm14 [PAZAR, DoRothEA confidence D]